Tetrahydrofolate biosynthesis in Streptomyces aquilus

Class: Cofactor biosynthesis. Proteins placed by automatic annotation (unreviewed entries).

Sub-pathway: 2-amino-4-hydroxy-6-hydroxymethyl-7,8-dihydropteridine diphosphate from 7,8-dihydroneopterin triphosphate
Step 3 of 4: dihydroneopterin aldolase (EC 4.1.2.25). Genes: folB (EJC51_27345, A0A3S9I516)
  7,8-dihydroneopterin = 6-hydroxymethyl-7,8-dihydropterin + glycolaldehyde [RHEA:10540]
Step 4 of 4: 2-amino-4-hydroxy-6-hydroxymethyldihydropteridine diphosphokinase (EC 2.7.6.3). Genes: folK (EJC51_27340, A0A3Q9C2S5)
  6-hydroxymethyl-7,8-dihydropterin + ATP = (7,8-dihydropterin-6-yl)methyl diphosphate + AMP + H(+) [RHEA:11412]

Sub-pathway: 7,8-dihydrofolate from 2-amino-4-hydroxy-6-hydroxymethyl-7,8-dihydropteridine diphosphate and 4-aminobenzoate
Step 1 of 2: dihydropteroate synthase (EC 2.5.1.15). Genes: folP (EJC51_27355, A0A3S9I508)
  (7,8-dihydropterin-6-yl)methyl diphosphate + 4-aminobenzoate = 7,8-dihydropteroate + diphosphate [RHEA:19949]

Not placed at a step:
Other members. Genes: folP (EJC51_31675, A0A3Q9C456)
